One subsystem of EMBL GEMs Ruegeria conchae TW15, a genome-scale metabolic model of Ruegeria conchae TW15: 15 reactions and 9 genes.
The model file names no subsystems; reactions are grouped by the subsystem or pathway that their identifiers have in BiGG, VMH, KEGG or MetaCyc, so a group may be only a fragment of its pathway.

1. 3-deoxy -D-manno-octulosonic -acid 8-phosphate synthase, EC 2.5.1.55
   D-Arabinose 5-phosphate + H2O + Phosphoenolpyruvate -> 3-Deoxy-D-manno-octulosonate 8-phosphate + Phosphate  (cytosol)
   Genes: WP_010441837.1

2. 3-deoxy-manno-octulosonate-8-phosphatase, EC 3.1.3.45
   H2O + 3-Deoxy-D-manno-octulosonate 8-phosphate -> 3-Deoxy-D-manno-2-octulosonate + Phosphate  (cytosol)

3. 3-deoxy-manno-octulosonate cytidylyltransferase, EC 2.7.7.38
   CTP + 3-Deoxy-D-manno-2-octulosonate -> CMP-3-deoxy-D-manno-octulosonate + Diphosphate  (cytosol)
   Genes: WP_010442943.1

4. 3-deoxy-D-manno-octulosonic acid transferase, EC 2.4.99.12
   CMP-3-deoxy-D-manno-octulosonate + 2,3,2'3'-Tetrakis(beta-hydroxymyristoyl)-D-glucosaminyl-1,6-beta-D-glucosamine 1,4'-bisphosphate -> CMP + H+ + KDO-lipid IV(A)  (cytosol)
   Genes: WP_010442796.1

5. 3-deoxy-D-manno-octulosonic acid transferase, EC 2.4.99.13
   CMP-3-deoxy-D-manno-octulosonate + KDO-lipid IV(A) -> CMP + H+ + KDO(2)-lipid IV(A)  (cytosol)
   Genes: WP_010442796.1

6. Galactosyltransferase LPS O antigen biosynthesis
   Undecaprenyl phosphate + UDPgalactose -> UMP + Undecaprenyl-diphosphate-galactose  (cytosol)

7. Rhamnosyl transferase LPS O antigen biosynthesis
   DTDP-L-rhamnose + Undecaprenyl-diphosphate-galactose -> DTDP + H+ + Undecaprenyl-diphosphate-galactose-rhamnose  (cytosol)

8. Mannosyl transferase LPS O antigen biosynthesis
   GDP-D-mannose + Undecaprenyl-diphosphate-galactose-rhamnose -> GDP + H+ + Undecaprenyl-diphosphate-galactose-rhamnose-mannose  (cytosol)

9. Abequosyl transferase LPS O antigen biosynthesis
   Undecaprenyl-diphosphate-galactose-rhamnose-mannose + CDP-abequose -> CDP + H+ + Undecaprenyl diphosphate galactose-rhamnose-mannose-abequose  (cytosol)

10. UDP-N-acetylglucosamine acyltransferase, EC 2.3.1.129
   (R)-3-Hydroxytetradecanoyl-[acyl-carrier protein] + UDP-N-acetyl-D-glucosamine <-> Acyl carrier protein + UDP-3-O-(3-hydroxytetradecanoyl)-N-acetylglucosamine  (cytosol)
   Genes: WP_010439980.1 or (WP_008756330.1 and WP_010439980.1)

11. UDP-3-O-acetylglucosamine deacetylase, EC 3.5.1.108
   H2O + UDP-3-O-(3-hydroxytetradecanoyl)-N-acetylglucosamine -> Acetate + UDP-3-O-(3-hydroxytetradecanoyl)-D-glucosamine  (cytosol)
   Genes: WP_029622104.1

12. UDP-3-O-(3-hydroxymyristoyl)glucosamine acyltransferase, EC 2.3.1.191
   (R)-3-Hydroxytetradecanoyl-[acyl-carrier protein] + UDP-3-O-(3-hydroxytetradecanoyl)-D-glucosamine -> Acyl carrier protein + H+ + UDP-2,3-bis(3-hydroxytetradecanoyl)glucosamine  (cytosol)
   Genes: WP_010440191.1

13. Lipid A disaccaride synthase, EC 2.4.1.182
   2,3-Bis(3-hydroxytetradecanoyl)-beta-D-glucosaminyl 1-phosphate + UDP-2,3-bis(3-hydroxytetradecanoyl)glucosamine -> H+ + Lipid A Disaccharide + UDP  (cytosol)
   Genes: WP_010439985.1

14. Tetraacyldisaccharide 4'kinase, EC 2.7.1.130
   ATP + Lipid A Disaccharide -> ADP + H+ + 2,3,2'3'-Tetrakis(beta-hydroxymyristoyl)-D-glucosaminyl-1,6-beta-D-glucosamine 1,4'-bisphosphate  (cytosol)
   Genes: WP_010440773.1

15. UDP-sugar hydrolase, EC 3.6.1.54
   H2O + UDP-2,3-bis(3-hydroxytetradecanoyl)glucosamine -> 2 H+ + 2,3-Bis(3-hydroxytetradecanoyl)-beta-D-glucosaminyl 1-phosphate + UMP  (cytosol)

Genes: WP_010442943.1, WP_010441837.1, WP_010439985.1, WP_010442796.1, WP_010440773.1, WP_010440191.1, WP_010439980.1, WP_008756330.1, WP_029622104.1

Subsystem: Lipopolysaccharide Biosynthesis / Recycling